MapMan bin: Amino acid metabolism > degradation > branched-chain amino acid > acyl-CoA dehydrogenase oxidation > electron transfer flavoprotein-ubiquinone oxidoreductase (ETF-QO)
Species: Saccharum spontaneum
Database: MapMan bin assignment (PLAZA 5.0)
Identifier: 4.2.7.8.2
Parent bin: Amino acid metabolism > degradation > branched-chain amino acid > acyl-CoA dehydrogenase oxidation

Genes assigned to this bin (4):
- Sspon.01G0021590-2B
- Sspon.01G0021590-3C
- Sspon.01G0021590-1A
- Sspon.01G0021590-1P
